Vesicle trafficking > post-Golgi trafficking > target membrane fusion > membrane fusion complexes > Qb-type SNARE components > VTI-group component
Medicago truncatula, MapMan bin assignment (PLAZA 5.0)

Identifier: 22.3.5.1.2.1
Parent bin: Vesicle trafficking > post-Golgi trafficking > target membrane fusion > membrane fusion complexes > Qb-type SNARE components

Genes assigned to this bin (4):
- Medtr6g012860
- Medtr7g011570
- Medtr3g037380
- Medtr5g042530
